Histidine metabolism in Collinsella bouchesdurhonensis Marseille P3296
Subsystem of EMBL GEMs Collinsella bouchesdurhonensis Marseille P3296, a genome-scale metabolic model of Collinsella bouchesdurhonensis Marseille P3296. It holds 10 reactions and 9 genes.
The model file names no subsystems; reactions are grouped by the subsystem or pathway that their identifiers have in BiGG, VMH, KEGG or MetaCyc, so a group may be only a fragment of its pathway.

reaction | equation | compartment | EC | gene rule | PMID
PRPPS: Phosphoribosylpyrophosphate synthetase | ATP + Alpha-D-Ribose 5-phosphate <=> AMP + H+ + 5-Phospho-alpha-D-ribose 1-diphosphate | cytosol | 2.7.6.1 | BQ9843_RS05915 | -
ATPPRT: ATP phosphoribosyltransferase | ATP + 5-Phospho-alpha-D-ribose 1-diphosphate => Diphosphate + 1-(5-Phosphoribosyl)-ATP | cytosol | 2.4.2.17 | WP_075843686.1 | -
PRATPP: Phosphoribosyl-ATP pyrophosphatase | H2O + 1-(5-Phosphoribosyl)-ATP => H+ + Diphosphate + 1-(5-Phosphoribosyl)-AMP | cytosol | 3.6.1.31 | hisI or hisE | -
PRAMPC: Phosphoribosyl-AMP cyclohydrolase | H2O + 1-(5-Phosphoribosyl)-AMP => 1-(5-Phosphoribosyl)-5-[(5-phosphoribosylamino)methylideneamino]imidazole-4-carboxamide | cytosol | 3.5.4.19 | hisI or hisE | -
PRMICI: 1-(5-phosphoribosyl)-5-[(5-phosphoribosylamino)methylideneamino)imidazole-4-carboxamide isomerase | 1-(5-Phosphoribosyl)-5-[(5-phosphoribosylamino)methylideneamino]imidazole-4-carboxamide <=> 5-[(5-phospho-1-deoxyribulos-1-ylamino)methylideneamino]-1-(5-phosphoribosyl)imidazole-4-carboxamide | cytosol | 5.3.1.16 | BQ9843_RS01715 | -
IG3PS: Imidazole-glycerol-3-phosphate synthase | L-Glutamine + 5-[(5-phospho-1-deoxyribulos-1-ylamino)methylideneamino]-1-(5-phosphoribosyl)imidazole-4-carboxamide => 5-Amino-1-(5-Phospho-D-ribosyl)imidazole-4-carboxamide + D-erythro-1-(Imidazol-4-yl)glycerol 3-phosphate + L-Glutamate + H+ | cytosol | 4.1.3.- | hisF | -
IGPDH: Imidazoleglycerol-phosphate dehydratase | D-erythro-1-(Imidazol-4-yl)glycerol 3-phosphate => H2O + 3-(Imidazol-4-yl)-2-oxopropyl phosphate | cytosol | 4.2.1.19 | hisB | -
HSTPT: Histidinol-phosphate transaminase | L-Glutamate + 3-(Imidazol-4-yl)-2-oxopropyl phosphate => 2-Oxoglutarate + L-Histidinol phosphate | cytosol | 2.6.1.9 | hisC | -
HISTP: Histidinol-phosphatase | H2O + L-Histidinol phosphate => L-Histidinol + Phosphate | cytosol | 3.1.3.15 | - | -
HISTD: Histidinol dehydrogenase | H2O + L-Histidinol + 2 Nicotinamide adenine dinucleotide => 3 H+ + L-Histidine + 2 Nicotinamide adenine dinucleotide - reduced | cytosol | 1.1.1.23 | hisD | -